Organism: Weissella muntiaci. Proteins placed by automatic annotation (unreviewed entries).

Sub-pathway: (S)-3-hydroxy-3-methylglutaryl-CoA from (R)-mevalonate
Step 1 of 1: hydroxymethylglutaryl-CoA reductase (EC 1.1.1.88). Genes: ESZ50_07690 (A0A6C2C548)
  (R)-mevalonate + 2 NAD(+) + CoA = (3S)-3-hydroxy-3-methylglutaryl-CoA + 2 NADH + 2 H(+) [RHEA:14833]

Pathway: (R)-mevalonate degradation (metabolic intermediate metabolism) in Weissella muntiaci.
